Serine biosynthesis in Escherichia coli K-12 sub MG1655

Genome GCF_000005845.2 (Gammaproteobacteria); 4 of 4 orthologous groups present.

- SerA, Phosphoglycerate dehydrogenase (COG0111; EC 1.1.1.95): b1033 (NP_415551.2, 312 aa), b2320 (NP_416823.1, 378 aa), b2913 (NP_417388.1, 410 aa)
  (2R)-3-phosphoglycerate + NAD(+) = 3-phosphooxypyruvate + NADH + H(+)
- SerC, Phosphoserine aminotransferase (COG1932; EC 2.6.1.52): b0907 (NP_415427.1, 362 aa)
  (1) O-phospho-L-serine + 2-oxoglutarate = 3-phosphooxypyruvate + L-glutamate. (2) 4-(phosphooxy)-L-threonine + 2-oxoglutarate = (R)-3-hydroxy-2-oxo-4-phosphooxybutanoate + L-glutamate
- SerB, Phosphoserine phosphatase (COG0560; EC 3.1.3.3): b2560 (NP_417055.4, 211 aa), b4388 (NP_418805.1, 322 aa)
  (1) O-phospho-L-serine + H2O = L-serine + phosphate. (2) O-phospho-D-serine + H2O = D-serine + phosphate
- GlyA, Glycine/serine hydroxymethyltransferase (COG0112; EC 2.1.2.1): b2551 (NP_417046.1, 417 aa)
  (6R)-5,10-methylene-5,6,7,8-tetrahydrofolate + glycine + H2O = (6S)-5,6,7,8-tetrahydrofolate + L-serine
